arachidonate biosynthesis IV (8-detaturase, lower eukaryotes)

Organism: Zea mays Oh43
Source: MaizeGDB_E2P2_Oh43 E2P2 pathway table (computationally predicted pathway/genome database)

Reactions in order:
1. malonyl-CoA + linoleoyl-CoA + H+ => (11Z,14Z)-3-oxoicosadienoyl-CoA + CO2 + coenzyme A (EC 2.3.1.199; RXN-16094)
   enzyme: very-long-chain 3-oxoacyl-CoA synthase, encoded by Zm00039ab005130, Zm00039ab006390, Zm00039ab009270, Zm00039ab010880, Zm00039ab019010, Zm00039ab027200, Zm00039ab046840, Zm00039ab048640, Zm00039ab054610, Zm00039ab057520, Zm00039ab071290, Zm00039ab135210, Zm00039ab164640, Zm00039ab164670, Zm00039ab169640, Zm00039ab181180, Zm00039ab185460, Zm00039ab194250, Zm00039ab227800, Zm00039ab245940, Zm00039ab258870, Zm00039ab264140, Zm00039ab286100, Zm00039ab302090, Zm00039ab302480, Zm00039ab317040, Zm00039ab325610, Zm00039ab349330, Zm00039ab351440, Zm00039ab387970, Zm00039ab393670, Zm00039ab400160, Zm00039ab406800, Zm00039ab407930, Zm00039ab409850, Zm00039ab409870, Zm00039ab422840
2. (11Z,14Z)-3-oxoicosadienoyl-CoA + NADPH + H+ => (3R)-hydroxy-(11Z,14Z)-icosa-11,14-dienoyl-CoA + NADP+ (EC 1.1.1.330; RXN-16095)
   enzyme: very-long-chain 3-oxoacyl-CoA reductase, encoded by Zm00039ab001130, Zm00039ab017620, Zm00039ab023180, Zm00039ab124970, Zm00039ab187770, Zm00039ab205650, Zm00039ab251530, Zm00039ab313650, Zm00039ab386360, Zm00039ab389100, Zm00039ab399850, Zm00039ab429930
3. (3R)-hydroxy-(11Z,14Z)-icosa-11,14-dienoyl-CoA => (2E, 11Z,14Z)-icosa-2,11,14-trienoyl-CoA + H2O (EC 4.2.1.134; RXN-16096)
   enzyme: very-long-chain (3R)-3-hydroxyacyl-CoA dehydratase, encoded by Zm00039ab125060, Zm00039ab343020, Zm00039ab359190
4. (2E, 11Z,14Z)-icosa-2,11,14-trienoyl-CoA + NADPH + H+ => (11Z,14Z)-icosa-11,14-dienoyl-CoA + NADP+ (EC 1.3.1.93; RXN-16097)
   enzyme: very-long-chain enoyl-CoA reductase, encoded by Zm00039ab306430, Zm00039ab343010
5. (11Z,14Z)-icosa-11,14-dienoyl-CoA + a glycerolipid => a [glycerolipid]-(11Z,14Z)-icosa-11,14-dienoate + coenzyme A (EC 2.3.1; RXN-16098)
   no enzyme is linked to this step in the database
6. a [glycerolipid]-(11Z,14Z)-icosa-11,14-dienoate + dioxygen + 2 ferrocytochrome b5 + 2 H+ => a [glycerolipid]-di-homo-γ-linolenate + 2 H2O + 2 ferricytochrome b5 (EC 1.14.19.4; RXN-16099)
   no enzyme is linked to this step in the database
7. a [glycerolipid]-di-homo-γ-linolenate + 2 ferrocytochrome b5 + dioxygen + 2 H+ => a [glycerolipid]-arachidonate + 2 ferricytochrome b5 + 2 H2O (EC 1.14.19.30; RXN-8346)
   no enzyme is linked to this step in the database

Genes (54): Zm00039ab005130, Zm00039ab006390, Zm00039ab009270, Zm00039ab010880, Zm00039ab019010, Zm00039ab027200, Zm00039ab046840, Zm00039ab048640, Zm00039ab054610, Zm00039ab057520, Zm00039ab071290, Zm00039ab135210, Zm00039ab164640, Zm00039ab164670, Zm00039ab169640, Zm00039ab181180, Zm00039ab185460, Zm00039ab194250, Zm00039ab227800, Zm00039ab245940, Zm00039ab258870, Zm00039ab264140, Zm00039ab286100, Zm00039ab302090, Zm00039ab302480, Zm00039ab317040, Zm00039ab325610, Zm00039ab349330, Zm00039ab351440, Zm00039ab387970, Zm00039ab393670, Zm00039ab400160, Zm00039ab406800, Zm00039ab407930, Zm00039ab409850, Zm00039ab409870, Zm00039ab422840, Zm00039ab001130, Zm00039ab017620, Zm00039ab023180, Zm00039ab124970, Zm00039ab187770, Zm00039ab205650, Zm00039ab251530, Zm00039ab313650, Zm00039ab386360, Zm00039ab389100, Zm00039ab399850, Zm00039ab429930, Zm00039ab125060, Zm00039ab343020, Zm00039ab359190, Zm00039ab306430, Zm00039ab343010

Identifier: PWY-7601
Pathway class: Arachidonate Biosynthesis
Evidence in the reference record: computational

Summary (from the reference record of this pathway):
Summary from MetaCyc:

General Background

Long-chain polyunsaturated fatty acids (PUFAs) are fatty acid that have 13 or more carbon atoms and contain more than one double bond in their backbone. Mammals require PUFAs, and most can convert certain PUFAs to other forms, but all mammals depend on certain PUFAs in their diet. Those are called essential fatty acids, and are classified as either ω3 or ω6 fatty acids, depending on the distance of the last double bond from the end of the molecule.

PUFAs are not commonly found in higher plants, which typically produce saturated and mono-unsaturated long chain fatty acids as common constituents of their lipids. They are produced by many algae, lower ukaryotes, mosses and ferns, where they are found in all major glycerol lipids and represent major constituents of membranes [PMID 16728405]. They are also produced by some marine bacteria that are adapted to cold temperatures and high pressure.

Arachidonate (arachidonic acid) is a polyunsaturated ω-6 fatty acid with a 20-carbon chain and four cis-double bonds. It is produced de novo at high levels by mosses, by some lower eukaryotes (e.g. Euglena), and by some marine bacteria adapted to low temperatures and high pressures.

About this Pathway

The most common arachidonate synthesis pathway is the 6-desaturase/Δ6-elongase pathway, in which linoleate is first desaturated by a 6-desaturase to yield γ-linolenate, followed by a Δ6-elongation to produce di-homo-γ-linolenate and a second desaturation by a 5-desaturase to form arachidonate (see for example arachidonate biosynthesis I (6-desaturase, lower eukaryotes)). However, some of the organisms that produce arachidonate lack a 6-desaturase and utilize an alternative pathway that includes a Δ9 elongase and an 8-desaturase, as described in this pathway [PMID 10328826].

The Δ8 pathway has been described in the ciliated protozoan Tetrahymena pyriformis [PMID 5961271], in the soil amoebae Acanthamoeba sp. [PMID 4309952], in euglenoid species [PMID 14216427] and in the microalga Rebecca salina [PMID 17291553]. Interestingly, it has also been described in rat and human testis ([PMID 588579, 459715], but not in healthy breast tissue or brain.

See also icosapentaenoate biosynthesis V (8-desaturase, lower eukaryotes).
